Organism: Gossypium hirsutum
Source: MapMan bin assignment (PLAZA 5.0)

Genes assigned to this bin (8):
Gohir.A01G008700, Gohir.A03G183800, Gohir.A04G118700, Gohir.A13G045800, Gohir.D01G008400, Gohir.D02G205300, Gohir.D04G160400, Gohir.D13G044900

MapMan bin: Protein biosynthesis > ribosome biogenesis > small ribosomal subunit (SSU) > SSU proteome > component RPS29
Identifier: 17.1.3.1.31
Parent bin: Protein biosynthesis > ribosome biogenesis > small ribosomal subunit (SSU) > SSU proteome
